# RNA biosynthesis > RNA polymerase II-dependent transcription > transcription elongation > SPT6-IWS1 transcription elongation complex > component SPT6

Organism: Solanum lycopersicum
Source: MapMan bin assignment (PLAZA 5.0)

Genes assigned to this bin (1):
- LOC101250941 (transcription elongation factor SPT6 homolog)

Identifier: 15.3.5.4.1
Parent bin: RNA biosynthesis > RNA polymerase II-dependent transcription > transcription elongation > SPT6-IWS1 transcription elongation complex
